3-deoxy-D-manno-octulosonate biosynthesis in Paenirhodobacter ferrireducens

Class: Carbohydrate biosynthesis. Proteins placed by automatic annotation (unreviewed entries).

Sub-pathway: 3-deoxy-D-manno-octulosonate from D-ribulose 5-phosphate
Step 2 of 3: 3-deoxy-8-phosphooctulonate synthase (EC 2.5.1.55). Genes: kdsA (EOW65_18205, A0A443L6D0)
  D-arabinose 5-phosphate + phosphoenolpyruvate + H2O = 3-deoxy-alpha-D-manno-2-octulosonate-8-phosphate + phosphate [RHEA:14053]
